Pentose phosphate pathway in Paraburkholderia acidisoli

Class: Carbohydrate degradation. Proteins placed by automatic annotation (unreviewed entries).

Sub-pathway: D-ribose 5-phosphate from D-ribulose 5-phosphate (non-oxidative stage)
Step 1 of 1: ribose-5-phosphate isomerase (EC 5.3.1.6). Genes: rpiA (FAZ98_07930, A0A7Z2JG00)
  aldehydo-D-ribose 5-phosphate = D-ribulose 5-phosphate [RHEA:14657]

Sub-pathway: D-glyceraldehyde 3-phosphate and beta-D-fructose 6-phosphate from D-ribose 5-phosphate and D-xylulose 5-phosphate (non-oxidative stage)
Step 2 of 3: transaldolase (EC 2.2.1.2). Genes: tal (FAZ98_03955, A0A7Z2GGA8)
  D-sedoheptulose 7-phosphate + D-glyceraldehyde 3-phosphate = D-erythrose 4-phosphate + beta-D-fructose 6-phosphate [RHEA:17053]

Sub-pathway: D-ribulose 5-phosphate from D-glucose 6-phosphate (oxidative stage)
Step 1 of 3: glucose-6-phosphate dehydrogenase (NADP(+)) (EC 1.1.1.49); glucose-6-phosphate dehydrogenase [NAD(P)(+)] (EC 1.1.1.363). Genes: zwf (FAZ98_10245, A0A7Z2JE94), zwf (FAZ98_21560, A0A7Z2JH06), zwf (FAZ98_16785, A0A7Z2JHI5)
  D-glucose 6-phosphate + NADP(+) = 6-phospho-D-glucono-1,5-lactone + NADPH + H(+) [RHEA:15841]
Step 2 of 3: 6-phosphogluconolactonase (EC 3.1.1.31). Genes: pgl (FAZ98_10250, A0A7Z2JFM3)
  6-phospho-D-glucono-1,5-lactone + H2O = 6-phospho-D-gluconate + H(+) [RHEA:12556]
Step 3 of 3: phosphogluconate dehydrogenase (NADP(+)-dependent, decarboxylating) (EC 1.1.1.44). Genes: gndA (FAZ98_19475, A0A7Z2GLC2)
  6-phospho-D-gluconate + NADP(+) = D-ribulose 5-phosphate + CO2 + NADPH [RHEA:10116]

Not placed at a step:
Other members. Genes: gnd (FAZ98_15345, A0A7Z2GJX3)
